Leukotriene B4 biosynthesis in Eolophus roseicapilla

Class: Lipid metabolism. Proteins placed by automatic annotation (unreviewed entries).

Member: leukotriene-A4 hydrolase (EC 3.3.2.6). Genes: Lta4h (EOLROS_R07792, A0A851XSY5)
  leukotriene A4 + H2O = leukotriene B4 [RHEA:22324]
